# Cyanoamino acid metabolism - Sphingomonas rhizophila
KEGG pathway srhi00460
Organism: Sphingomonas rhizophila (Prokaryotes > Bacteria > Alphaproteobacteria > Sphingomonas)
Genes are placed on KEGG's reference pathway by orthology. The organism may not use every step.
Class: Metabolism > Metabolism of other amino acids

[Reactions]
* L-Asparagine => L-Aspartate. L-Asparagine + H2O <=> L-Aspartate + Ammonia (R00485, EC 3.5.1.1). Catalysed by L-asparaginase / beta-aspartyl-peptidase: H9L12_12130.
* 3-Cyano-L-alanine => gamma-Glutamyl-beta-cyanoalanine. 3-Cyano-L-alanine + L-Glutamate <=> gamma-Glutamyl-beta-cyanoalanine + H2O (R03970, EC 2.3.2.2). Catalysed by gamma-glutamyltranspeptidase / glutathione hydrolase: ggt (H9L12_10960).
* 3-Aminopropiononitrile => gamma-Glutamyl-beta-aminopropiononitrile. 3-Aminopropiononitrile + L-Glutamate <=> gamma-Glutamyl-beta-aminopropiononitrile + H2O (R03971, EC 2.3.2.2). Catalysed by gamma-glutamyltranspeptidase / glutathione hydrolase: ggt.
* Dhurrin => (S)-4-Hydroxymandelonitrile. Dhurrin + H2O <=> (S)-4-Hydroxymandelonitrile + beta-D-Glucose (R10035, EC 3.2.1.21). Catalysed by beta-glucosidase: H9L12_00265, H9L12_00305, H9L12_09405, H9L12_09775, H9L12_10290.
* Glycine <=> L-Serine. 5,10-Methylenetetrahydrofolate + Glycine + H2O <=> Tetrahydrofolate + L-Serine (R00945, EC 2.1.2.1). Catalysed by glycine hydroxymethyltransferase: H9L12_06205.
* Prunasin => Mandelonitrile. Prunasin + H2O <=> Mandelonitrile + D-Glucose (R02558, EC 3.2.1.21). Catalysed by beta-glucosidase: H9L12_00265, H9L12_00305, H9L12_09405, H9L12_09775, H9L12_10290.
* Amygdalin => Prunasin. Prunasin + D-Glucose <=> Amygdalin + H2O (R02985, EC 3.2.1.21). Catalysed by beta-glucosidase: H9L12_00265, H9L12_00305, H9L12_09405, H9L12_09775, H9L12_10290.
* Lotaustralin => (2R)-2-Hydroxy-2-methylbutanenitrile. Lotaustralin + H2O <=> (2R)-2-Hydroxy-2-methylbutanenitrile + beta-D-Glucose (R10039, EC 3.2.1.21). Catalysed by beta-glucosidase: H9L12_00265, H9L12_00305, H9L12_09405, H9L12_09775, H9L12_10290.
* Linamarin => Acetone cyanohydrin. Linamarin + H2O <=> Acetone cyanohydrin + beta-D-Glucose (R10040, EC 3.2.1.21). Catalysed by beta-glucosidase: H9L12_00265, H9L12_00305, H9L12_09405, H9L12_09775, H9L12_10290.
